A KEGG organism pathway
Organism: Streptococcus mutans NN2025 (serotype c) (Prokaryotes > Bacteria > Bacilli > Streptococcus)
The steps and any description are KEGG's general ones. This genome's genes are matched to them by orthology.

Reactions
  Phenylpyruvate <=> L-Phenylalanine. L-Phenylalanine + 2-Oxoglutarate <=> Phenylpyruvate + L-Glutamate (R00694, EC 2.6.1.9). Catalysed by histidinol-phosphate aminotransferase: hisC (SmuNN2025_0782).
  2-Phenylacetamide => Phenylacetic acid. 2-Phenylacetamide + H2O <=> Phenylacetic acid + Ammonia (R02540, EC 3.5.1.4). Catalysed by amidase: nylA (SmuNN2025_0835).

The pathway described above: Phenylalanine metabolism - Streptococcus mutans NN2025 (serotype c)
KEGG pathway smc00360
Class: Metabolism > Amino acid metabolism
